Phenylalanine metabolism in unclassified Marvinbryantia (metagenomic species pangenome msp_0181)
Subsystem of Gut microbiome atlas model msp_0181, a genome-scale metabolic model of unclassified Marvinbryantia (metagenomic species pangenome msp_0181). It holds 5 reactions.
The model file names no subsystems; reactions are grouped by the subsystem or pathway that their identifiers have in BiGG, VMH, KEGG or MetaCyc, so a group may be only a fragment of its pathway.

reaction | equation | compartment | EC | gene rule | PMID
rxn00171: acetaldehyde:NAD+ oxidoreductase (CoA-acetylating) | NAD + CoA + Acetaldehyde → NADH + Acetyl-CoA + H+ | cytosol | 1.2.1.10 | - | -
rxn00493: L-Phenylalanine:2-oxoglutarate aminotransferase | 2-Oxoglutarate + L-Phenylalanine ⇌ L-Glutamate + Phenylpyruvate | cytosol | 2.6.1.1, 2.6.1.1, 2.6.1.9, 2.6.1.5, 2.6.1.57, 2.6.1.58, 2.6.1.9 | - | -
rxn01426: S-Adenosyl-L-methionine:caffeoyl-CoA 3-O-methyltransferase | S-Adenosyl-L-methionine + Caffeoyl-CoA → S-Adenosyl-homocysteine + H+ + Feruloyl-CoA | cytosol | 2.1.1.104 | - | -
rxn01610: Phenylpropanoate:NAD+ delta2-oxidoreductase | NADH + H+ + (E)-Cinnamate → NAD + Phenylpropanoate | cytosol | 1.3.1.31 | - | -
rxn01842: Phenylacetate:CoA ligase | ATP + CoA + PACT → PPi + AMP + Phenylacetyl-CoA | cytosol | 6.2.1.30 | - | -